Organism: Sebaldella termitidis ATCC 33386, genome GCF_000024405.1 (Fusobacteriota); 5 of 6 orthologous groups of one pathway present.

- GdhA, Glutamate dehydrogenase (COG0334; EC 1.4.1.2;EC 1.4.1.4): STERM_RS01370 (WP_012859755.1, 445 aa)
  L-glutamate + NAD(+) + H2O = 2-oxoglutarate + NH4(+) + NADH + H(+); L-glutamate + NADP(+) + H2O = 2-oxoglutarate + NH4(+) + NADPH + H(+)
- GltB1, Glutamate synthase domain 1 (COG0067; EC 1.4.1.13): STERM_RS11505 (WP_012861788.1, 1483 aa)
  2 L-glutamate + NADP(+) = L-glutamine + 2-oxoglutarate + NADPH + H(+)
- GltB2, Glutamate synthase domain 2 (COG0069; EC 1.4.1.13): STERM_RS11505 (WP_012861788.1, 1483 aa)
  2 L-glutamate + NADP(+) = L-glutamine + 2-oxoglutarate + NADPH + H(+)
- GltB3, Glutamate synthase domain 3 (COG0070; EC 1.4.1.13): STERM_RS11505 (WP_012861788.1, 1483 aa)
  2 L-glutamate + NADP(+) = L-glutamine + 2-oxoglutarate + NADPH + H(+)
- GltD, NADPH-dependent glutamate synthase small chain (COG0493; EC 1.4.1.13): STERM_RS01300 (WP_012859741.1, 413 aa), STERM_RS03900 (WP_012860261.1, 761 aa), STERM_RS08215 (WP_012861125.1, 1009 aa), STERM_RS11500 (WP_012861787.1, 482 aa), STERM_RS16135 (WP_012862694.1, 763 aa)
  2 L-glutamate + NADP(+) = L-glutamine + 2-oxoglutarate + NADPH + H(+)
Not found in this genome: GlnA (COG0174)

Pathway or system: Glutamine biosynthesis.
